Organism: Solanum pennellii
Source: SpennelliiCyc enzyme list, placed on PMN pathways by enzyme name (computationally predicted pathway/genome database)

Reactions in order:
1. 3 (E)-4-coumaroyl-CoA + spermidine => 3 H+ + tricoumaroyl spermidine + 3 coenzyme A (EC 2.3.1.M34)
   enzyme: spermidine:4-coumaroyl-CoA N-acyltransferase, encoded by Sopen07g005790, Sopen07g005810, Sopen02g037760, Sopen04g032260
2. tricoumaroyl spermidine + 3 reduced two electron carrier + 3 dioxygen => tricaffeoyl spermidine + 3 oxidized electron carrier + 3 H2O (EC 1.14.99)
   no enzyme is linked to this step in the database
3. 3 (E)-caffeoyl-CoA + spermidine => 3 H+ + 3 coenzyme A + tricaffeoyl spermidine (EC 2.3.1.M34)
   enzyme: spermidine:caffeoyl-CoA N-acyltransferase, encoded by Sopen07g005790, Sopen07g005810, Sopen02g037760, Sopen04g032260
4. 3 S-adenosyl-L-methionine + tricaffeoyl spermidine => 3 H+ + triferuloyl spermidine + 3 S-adenosyl-L-homocysteine (EC 2.1.1)
   no enzyme is linked to this step in the database
   follows step 2
5. 3 feruloyl-CoA + spermidine => 3 H+ + 3 coenzyme A + triferuloyl spermidine (EC 2.3.1.M34)
   enzyme: spermidine:feruloyl-CoA N-acyltransferase, encoded by Sopen07g005790, Sopen07g005810, Sopen02g037760, Sopen04g032260
6. triferuloyl spermidine + 3 dioxygen + 3 reduced two electron carrier => trihydroxyferuloyl spermidine + 3 H2O + 3 oxidized electron carrier (EC 1.14.99)
   no enzyme is linked to this step in the database
   follows step 4
7. S-adenosyl-L-methionine + trihydroxyferuloyl spermidine => H+ + dihydroxyferuloyl-sinapoyl spermidine + S-adenosyl-L-homocysteine (EC 2.1.1)
   no enzyme is linked to this step in the database

Genes (4): Sopen07g005790, Sopen07g005810, Sopen02g037760, Sopen04g032260

This is the pathway spermidine hydroxycinnamic acid conjugates biosynthesis

Identifier: PWY-6442
Synonyms: spermidine phenylpropanoid conjugates biosynthesis; polyamine conjugates biosynthesis
Pathway class: Nitrogen-Containing Secondary Compound Biosynthesis
Evidence in the reference record: experimental
References: PMID 19077165, 19762055

Summary (from the reference record of this pathway):
Polyamine hydroxycinnamic acid conjugates (polyamine phenylpropanoid conjugates) belong to the larger group of hydroxycinnamic acid amides. Polyamine conjugates have been identified in flowers of many plant species. Their exact role has not been proved. They may offer pollen grains protection against environmental stresses such as UV irradiation as well as pathogen attack. The accumulation of polyamine conjugates in pollen has also been associated with fertility. Dihydroxyferuloyl-sinapoyl spermidine is the predominant polyamine conjugate found in Arabidopsis flowers buds [PMID 19077165]. The biosynthetic pathway leading to this spermidine conjugate has only been proposed recently. Biochemical and genetic data demonstrated the involvement of a spermidine hydroxycinnamoyl transferase (SHT), an O-methyltransferase (TSM1), and a cytochrome P450 monooxygenase (CYP98A8). Similar gene expression profiles were found for SHT, TSM1 and CYP98A8.
